# Nucleotide metabolism > pyrimidines > phosphotransfers > uridylate kinase

Organism: Marchantia polymorpha
Source: MapMan bin assignment (PLAZA 5.0)

Genes assigned to this bin (3):
- Mapoly0153s0020
- Mapoly0015s0148
- Mapoly0021s0126

Identifier: 6.2.3.1
Parent bin: Nucleotide metabolism > pyrimidines > phosphotransfers
